Thiamine diphosphate biosynthesis in Nitrospira defluvii

Class: Cofactor biosynthesis. Proteins placed by automatic annotation (unreviewed entries).

Sub-pathway: thiamine phosphate from 4-amino-2-methyl-5-diphosphomethylpyrimidine and 4-methyl-5-(2-phosphoethyl)-thiazole
Step 1 of 1: thiamine phosphate synthase (EC 2.5.1.3). Genes: thiE (NIDE3059, D8PHL8)
  2-[(2R,5Z)-2-carboxy-4-methylthiazol-5(2H)-ylidene]ethyl phosphate + 4-amino-2-methyl-5-(diphosphooxymethyl)pyrimidine + 2 H(+) = thiamine phosphate + CO2 + diphosphate [RHEA:47844]
  4-methyl-5-(2-phosphooxyethyl)-thiazole + 4-amino-2-methyl-5-(diphosphooxymethyl)pyrimidine + H(+) = thiamine phosphate + diphosphate [RHEA:22328]
  2-(2-carboxy-4-methylthiazol-5-yl)ethyl phosphate + 4-amino-2-methyl-5-(diphosphooxymethyl)pyrimidine + 2 H(+) = thiamine phosphate + CO2 + diphosphate [RHEA:47848]
Step 1 of 1: thiamine phosphate synthase (EC 2.5.1.3). Genes: thiE (NIDE2470, D8PFZ3)
  2-(2-carboxy-4-methylthiazol-5-yl)ethyl phosphate + 4-amino-2-methyl-5-(diphosphooxymethyl)pyrimidine + 2 H(+) = thiamine phosphate + CO2 + diphosphate [RHEA:47848]
  2-[(2R,5Z)-2-carboxy-4-methylthiazol-5(2H)-ylidene]ethyl phosphate + 4-amino-2-methyl-5-(diphosphooxymethyl)pyrimidine + 2 H(+) = thiamine phosphate + CO2 + diphosphate [RHEA:47844]
  4-methyl-5-(2-phosphooxyethyl)-thiazole + 4-amino-2-methyl-5-(diphosphooxymethyl)pyrimidine + H(+) = thiamine phosphate + diphosphate [RHEA:22328]

Sub-pathway: thiamine diphosphate from thiamine phosphate
Step 1 of 1: thiamine-phosphate kinase (EC 2.7.4.16). Genes: thiL (NIDE3047, D8PHK6)
  thiamine phosphate + ATP = thiamine diphosphate + ADP [RHEA:15913]

Not placed at a step:
Member: tRNA uracil 4-sulfurtransferase (EC 2.8.1.4). Genes: thiI (NIDE1125, D8PCC5)
  [ThiI sulfur-carrier protein]-S-sulfanyl-L-cysteine + a uridine in tRNA + 2 reduced [2Fe-2S]-[ferredoxin] + ATP + H(+) = [ThiI sulfur-carrier protein]-L-cysteine + a 4-thiouridine in tRNA + 2 oxidized [2Fe-2S]-[ferredoxin] + AMP + diphosphate [RHEA:24176]
  [ThiS sulfur-carrier protein]-C-terminal Gly-Gly-AMP + S-sulfanyl-L-cysteinyl-[cysteine desulfurase] + AH2 = [ThiS sulfur-carrier protein]-C-terminal-Gly-aminoethanethioate + L-cysteinyl-[cysteine desulfurase] + A + AMP + 2 H(+) [RHEA:43340]
Member: phosphomethylpyrimidine synthase (EC 4.1.99.17). Genes: thiC (NIDE1063, D8PC64)
  5-amino-1-(5-phospho-beta-D-ribosyl)imidazole + S-adenosyl-L-methionine = 4-amino-2-methyl-5-(phosphooxymethyl)pyrimidine + CO + 5'-deoxyadenosine + formate + L-methionine + 3 H(+) [RHEA:24840]
Member: thiazole synthase (EC 2.8.1.10). Genes: thiG (NIDE3060, D8PHL9)
  [ThiS sulfur-carrier protein]-C-terminal-Gly-aminoethanethioate + 2-iminoacetate + 1-deoxy-D-xylulose 5-phosphate = [ThiS sulfur-carrier protein]-C-terminal Gly-Gly + 2-[(2R,5Z)-2-carboxy-4-methylthiazol-5(2H)-ylidene]ethyl phosphate + 2 H2O + H(+) [RHEA:26297]
Member: aminopyrimidine aminohydrolase (EC 3.5.99.2). Genes: NIDE1200 (D8PCJ8)
  4-amino-5-aminomethyl-2-methylpyrimidine + H2O = 4-amino-5-hydroxymethyl-2-methylpyrimidine + NH4(+) [RHEA:31799]
  thiamine + H2O = 5-(2-hydroxyethyl)-4-methylthiazole + 4-amino-5-hydroxymethyl-2-methylpyrimidine + H(+) [RHEA:17509]
Member: sulfide-dependent adenosine diphosphate thiazole synthase (EC 2.4.2.59). Genes: thi4 (NIDE1062, D8PC63)
  hydrogen sulfide + glycine + NAD(+) = ADP-5-ethyl-4-methylthiazole-2-carboxylate + nicotinamide + 3 H2O + H(+) [RHEA:55704]
